Glutathione metabolism in Algoriphagus iocasae

Class: Sulfur metabolism. Proteins placed by automatic annotation (unreviewed entries).

Member: glutathione gamma-glutamate hydrolase (EC 3.4.19.13); gamma-glutamyltransferase (EC 2.3.2.2). Genes: FHS59_002318 (A0A841MH47)
  glutathione + H2O = L-cysteinylglycine + L-glutamate [RHEA:28807]
  an N-terminal (5-L-glutamyl)-[peptide] + an alpha-amino acid = 5-L-glutamyl amino acid + an N-terminal L-alpha-aminoacyl-[peptide] [RHEA:23904]
  an S-substituted glutathione + H2O = an S-substituted L-cysteinylglycine + L-glutamate [RHEA:59468]
Member: glutathione gamma-glutamate hydrolase (EC 3.4.19.13); gamma-glutamyltransferase (EC 2.3.2.2). Genes: FHS59_003782 (A0A841MR79)
  an S-substituted glutathione + H2O = an S-substituted L-cysteinylglycine + L-glutamate [RHEA:59468]
  an N-terminal (5-L-glutamyl)-[peptide] + an alpha-amino acid = 5-L-glutamyl amino acid + an N-terminal L-alpha-aminoacyl-[peptide] [RHEA:23904]
  glutathione + H2O = L-cysteinylglycine + L-glutamate [RHEA:28807]
